# Acylcarnitine 6-Methyloctadecanoylcarnitine (SMP0123684, PW125140)

Organism: Homo sapiens
Category: Metabolite Pathway / Metabolic

## Summary
6-Methyloctadecanoylcarnitine is an acylcarnitine. The general role of acylcarnitines is to transport acyl-groups, organic acids and fatty acids, from the cytoplasm into the mitochondria so that they can be broken down to produce energy. As part of this process, 6-methyloctadecanoic acid is first transported into the cell via the long-chain fatty acid transport protein 1 (FATP1). Once inside the cell it undergoes a reaction to form an acyl-CoA derivative called 6-methyloctadecanoyl-CoA. This reaction is facilitated by the long-chain fatty-acid CoA ligase 1 protein, which adds a CoA moiety to appropriate acyl groups. Many acyl-CoA groups will then further react with other zwitterionic compounds such as carnitine (to form acylcarnitines) and amino acids (to form acyl amides). The carnitine needed to form acylcarnitines inside the cell is transported into the cell by the organic cation/carnitine transporter 2. In forming an acylcarnitine derivative, 6-methyloctadecanoyl-CoA reacts with L-carnitine to form 6-methyloctadecanoylcarnitine. This reaction is catalyzed by carnitine O-palmitoyltransferase. This enzyme resides in the mitochondrial outer membrane. While this reaction takes place, the 6-methyloctadecanoylcarnitine is moved into the mitochondrial intermembrane space. Following the reaction, the newly synthesized acylcarnitine is transported into the mitochondrial matrix by a mitochondrial carnitine/acylcarnitine carrier protein found in the mitochondrial inner membrane. Once in the matrix, 6-methyloctadecanoylcarnitine can react with the carnitine O-palmitoyltransferase 2 enzyme found in the mitochondrial inner membrane to once again form 6-methyloctadecanoyl-CoA and L-carnitine. 6-Methyloctadecanoyl-CoA then enters into the mitochondrial beta-oxidation pathway to form aceytl-CoA. Acetyl-CoA can go on to enter the TCA cycle, or it can react with L-carnitine to form L-acetylcarnitine in a reaction catalyzed by Carnitine O-acetyltransferase. This reaction can occur in both directions, and L-acetylcarnitine and CoA can react to form acetyl-CoA and L-carnitine in certain circumstances. Finally, acetyl-CoA in the cytosol can be catalyzed by acetyl-CoA carboxylase 1 to form malonyl-CoA, which inhibits the action of carnitine O-palmitoyltransferase 1, thereby preventing 6-methyloctadecanoylcarnitine from forming and thereby preventing it from being transported into the mitochondria.

## Proteins
Carnitine O-palmitoyltransferase 1, liver isoform (CPT1A, P50416); Long-chain fatty acid transport protein 1 (SLC27A1, Q6PCB7); Mitochondrial carnitine/acylcarnitine carrier protein (SLC25A20, O43772); Long-chain-fatty-acid--CoA ligase 1 (ACSL1, P33121); Acetyl-CoA carboxylase 1 (ACACA, Q13085); Malonyl-CoA decarboxylase, mitochondrial (MLYCD, O95822); Carnitine O-palmitoyltransferase 2, mitochondrial (CPT2, P23786); Carnitine O-acetyltransferase (CRAT, P43155); Transporter

## Genes in the diagram
SLC22A5

## Compounds and other labels in the diagram
Acetyl-CoA; Adenosine monophosphate; Adenosine triphosphate; Biotin; Carbon dioxide; Coenzyme A; Fatty Acids; L-Acetylcarnitine; L-Carnitine; Magnesium; Malonyl-CoA; Manganese; Pyrophosphate

## Reactions among these elements
1. Malonyl-CoA => Acetyl-CoA + Carbon dioxide; catalysed by Malonyl-CoA decarboxylase, mitochondrial (MLYCD)
2. Acetyl-CoA + L-Carnitine <=> L-Acetylcarnitine + Coenzyme A; catalysed by Carnitine O-acetyltransferase (CRAT)
3. L-Acetylcarnitine + L-Carnitine => Acetyl-CoA + Coenzyme A; catalysed by Carnitine O-acetyltransferase (CRAT)
4. Acetyl-CoA => Malonyl-CoA; catalysed by Acetyl-CoA carboxylase 1 (ACACA)

## References
PMID 1607358, PMID 8584017, PMID 14702039, PMID 12189492, PMID 7892212